Phytoene biosynthesis in Yimella lutea

Class: Carotenoid biosynthesis. Proteins placed by automatic annotation (unreviewed entries).

Other members. Genes: FB459_0580 (A0A542ECY8)
